MapMan bin: RNA biosynthesis > DNA-dependent RNA polymerase complexes > RNA polymerase II complex
Species: Glycine max
Database: MapMan bin assignment (MapMan store resource 533)
Identifier: 15.1.2
Parent bin: RNA biosynthesis > DNA-dependent RNA polymerase complexes
Child terms with annotated genes: RNA biosynthesis > DNA-dependent RNA polymerase complexes > RNA polymerase II complex > subunit NRPB1 (3); RNA biosynthesis > DNA-dependent RNA polymerase complexes > RNA polymerase II complex > subunit NRPB2 (2); RNA biosynthesis > DNA-dependent RNA polymerase complexes > RNA polymerase II complex > subunit NRPB3 (2); RNA biosynthesis > DNA-dependent RNA polymerase complexes > RNA polymerase II complex > subunit NRPB4 (4); RNA biosynthesis > DNA-dependent RNA polymerase complexes > RNA polymerase II complex > subunit NRPB5 (2); RNA biosynthesis > DNA-dependent RNA polymerase complexes > RNA polymerase II complex > subunit NRPB7 (2); RNA biosynthesis > DNA-dependent RNA polymerase complexes > RNA polymerase II complex > subunit NRPB9 (3); RNA biosynthesis > DNA-dependent RNA polymerase complexes > RNA polymerase II complex > subunit NRPB11 (3)

RNA biosynthesis > DNA-dependent RNA polymerase complexes > RNA polymerase II complex > subunit NRPB1 (3):
LOC100778777 LOC100804975 LOC100812506

RNA biosynthesis > DNA-dependent RNA polymerase complexes > RNA polymerase II complex > subunit NRPB2 (2):
LOC100790162, LOC100810288

RNA biosynthesis > DNA-dependent RNA polymerase complexes > RNA polymerase II complex > subunit NRPB3 (2):
LOC100779047, LOC100792565

RNA biosynthesis > DNA-dependent RNA polymerase complexes > RNA polymerase II complex > subunit NRPB4 (4):
- LOC100527704 (DNA-directed RNA polymerase II subunit RPB4)
- LOC100527316 (DNA-directed RNA polymerase II subunit)
- LOC100499661 (uncharacterized LOC100499661)
- glyma.08g146800

RNA biosynthesis > DNA-dependent RNA polymerase complexes > RNA polymerase II complex > subunit NRPB5 (2):
LOC100306098 LOC100499667

RNA biosynthesis > DNA-dependent RNA polymerase complexes > RNA polymerase II complex > subunit NRPB7 (2):
LOC100793057, RNA polymerase II

RNA biosynthesis > DNA-dependent RNA polymerase complexes > RNA polymerase II complex > subunit NRPB9 (3):
LOC100305979, LOC100802125, LOC100806190

RNA biosynthesis > DNA-dependent RNA polymerase complexes > RNA polymerase II complex > subunit NRPB11 (3):
glyma.06g198400, LOC100527865, LOC100784219
